Tetrahydrofolate interconversion in Erwinia typographi

Class: One-carbon metabolism. Proteins placed by automatic annotation (unreviewed entries).

Member: glycine hydroxymethyltransferase (EC 2.1.2.1). Genes: glyA (NG99_14075, A0A0A3Z0Z6)
  (6R)-5,10-methylene-5,6,7,8-tetrahydrofolate + glycine + H2O = (6S)-5,6,7,8-tetrahydrofolate + L-serine [RHEA:15481]
Member: methylenetetrahydrofolate reductase (NADH) (EC 1.5.1.54); methylenetetrahydrofolate reductase [NAD(P)H] (EC 1.5.1.20). Genes: metF (NG99_03930, A0A0A4ACE8)
  (6S)-5-methyl-5,6,7,8-tetrahydrofolate + NAD(+) = (6R)-5,10-methylene-5,6,7,8-tetrahydrofolate + NADH + H(+) [RHEA:19821]
Member: methenyltetrahydrofolate cyclohydrolase (EC 3.5.4.9); methylenetetrahydrofolate dehydrogenase (NADP(+)) (EC 1.5.1.5). Genes: folD (NG99_23565, A0A0A3YPD1)
  (6R)-5,10-methenyltetrahydrofolate + H2O = (6R)-10-formyltetrahydrofolate + H(+) [RHEA:23700]
  (6R)-5,10-methylene-5,6,7,8-tetrahydrofolate + NADP(+) = (6R)-5,10-methenyltetrahydrofolate + NADPH [RHEA:22812]
